One subsystem of AGORA2 Bacteroides timonensis AP1, a genome-scale metabolic model of Bacteroides timonensis AP1, version 2.01: 126 reactions and 21 genes.

1. 1-tetradecanoyl-sn-glycerol 3-phosphate O-acyltransferase (n-C12:0), EC 2.3.1.51
   1-acyl-sn-glycerol 3-phosphate(2-) + Dodecanoyl-ACP (n-C12:0ACP) → acyl carrier protein + 1,2-didodecanoyl-sn-glycerol 3-phosphate  (cytosol)
   Genes: g.207957.CDS.1388

2. 2-methylbutanoyl-CoA[acyl-carrier-protein] transferase, EC 2.3.1.180
   2-methylbutanoyl-CoA(4-) + acyl carrier protein ⇌ 2-methylbutanoyl-ACP,2-methylbutyryl-ACP + CoA  (cytosol)
   Genes: g.207957.CDS.5765

3. 14-methyl-hexa-decanoyl-ACP[acyl-carrier-protein] transferase, EC 2.3.1.180
   14-methyl-hexa-decanoyl-ACP + CoA ⇌ acyl carrier protein + fa12coa,Anteiso-C17:0 CoA Anteisoheptadecanoyl-CoA  (cytosol)
   Genes: g.207957.CDS.5765

4. 12-methyl-tetra-decanoyl-ACP[acyl-carrier-protein] transferase, EC 2.3.1.180
   12-methyl-tetra-decanoyl-ACP + CoA ⇌ acyl carrier protein + fa4coa,Anteiso-C15:0 CoA Anteisopentadecanoyl-CoA  (cytosol)
   Genes: g.207957.CDS.5765

5. 2-methylpropionyl-CoA[acyl-carrier-protein] transferase, EC 2.3.1.180
   acyl carrier protein + isobutyryl-CoA(4-) ⇌ 2-methylpropionyl-ACP,isobutyryl-ACP + CoA  (cytosol)
   Genes: g.207957.CDS.5765

6. 14-methyl-pentadecanoyl-ACP[acyl-carrier-protein] transferase, EC 2.3.1.180
   14-methyl-pentadecanoyl-ACP + CoA ⇌ acyl carrier protein + fa6coa,Iso-C16:0 CoA Isohexadecanoyl-CoA  (cytosol)
   Genes: g.207957.CDS.5765

7. 15-methyl-hexa-decanoyl-ACP[acyl-carrier-protein] transferase, EC 2.3.1.180
   15-methyl-hexa-decanoyl-ACP + CoA ⇌ acyl carrier protein + fa11coa, Iso-C17:0 CoA Isoheptadecanoyl-CoA  (cytosol)
   Genes: g.207957.CDS.5765

8. 13-methyl-tetra-decanoyl-ACP[acyl-carrier-protein] transferase, EC 2.3.1.180
   13-methyl-tetra-decanoyl-ACP + CoA ⇌ acyl carrier protein + fa3coa,Iso-C15:0 CoA Isopentadecanoyl-CoA  (cytosol)
   Genes: g.207957.CDS.5765

9. 12-methyl-tridecanoyl-ACP[acyl-carrier-protein] transferase, EC 2.3.1.180
   12-methyl-tridecanoyl-ACP + CoA ⇌ acyl carrier protein + fa1coa,Iso-C14:0 CoA Isotetradecanoyl-CoA  (cytosol)
   Genes: g.207957.CDS.5765

10. 3-methylbutanoyl-CoA[acyl-carrier-protein] transferase, EC 2.3.1.180
   acyl carrier protein + Isovaleryl-CoA ⇌ 3-methylbutanoyl-ACP,isovaleryl-ACP + CoA  (cytosol)
   Genes: g.207957.CDS.5765

11. hexadecanoyl-ACP[acyl-carrier-protein] transferase, EC 2.3.1.180
   CoA + Palmitoyl-ACP (n-C16:0ACP) ⇌ acyl carrier protein + Palmitoyl-CoA (n-C16:0CoA)  (cytosol)
   Genes: g.207957.CDS.5765

12. stearyl-ACP[acyl-carrier-protein] transferase, EC 2.3.1.180
   CoA + Octadecanoyl-ACP (n-C18:0ACP) ⇌ acyl carrier protein + Stearoyl-CoA (n-C18:0CoA)  (cytosol)
   Genes: g.207957.CDS.5765

13. tetradecanoyl-ACP[acyl-carrier-protein] transferase, EC 2.3.1.180
   CoA + Myristoyl-ACP (n-C14:0ACP) ⇌ acyl carrier protein + Tetradecanoyl-CoA (n-C14:0CoA)  (cytosol)
   Genes: g.207957.CDS.5765

14. myristoyl-1-acylglycerol-3-phosphate O-acyltransferase, EC 2.3.1.51
   1-tetradecanoyl-sn-glycerol 3-phosphate + Tetradecanoyl-CoA (n-C14:0CoA) → CoA + 1,2-ditetradecanoyl-sn-glycerol 3-phosphate  (cytosol)
   Genes: g.207957.CDS.1388

15. CDP-diacylglycerol synthetase (n-C14:0), EC 2.7.7.41
   CTP + H+ + 1,2-ditetradecanoyl-sn-glycerol 3-phosphate → CDP-1,2-ditetradecanoylglycerol + Diphosphate  (cytosol)
   Genes: g.207957.CDS.837

16. Phosphatidylglycerol synthase (n-C14:0), EC 2.7.8.5
   CDP-1,2-ditetradecanoylglycerol + Glycerol 3-phosphate → CMP + H+ + Phosphatidylglycerophosphate (ditetradecanoyl, n-C14:0)  (cytosol)
   Genes: g.207957.CDS.1280

17. phosphatidylglycerol phosphate phosphatase (n-C14:0), EC 3.1.3.27
   H2O + Phosphatidylglycerophosphate (ditetradecanoyl, n-C14:0) → Phosphatidylglycerol (ditetradecanoyl, n-C14:0) + phosphate  (cytosol)
   Genes: g.207957.CDS.1331

18. myristoyl-cardiolipin synthase, EC 2.7.8.-
   2 Phosphatidylglycerol (ditetradecanoyl, n-C14:0) ⇌ cardiolipin (tetratetradecanoyl, n-C14:0) + Glycerol  (cytosol)
   Genes: g.207957.CDS.5170 or g.207957.CDS.926

19. palmitoyl-cardiolipin synthase, EC 2.7.8.-
   2 Phosphatidylglycerol (dihexadecanoyl, n-C16:0) ⇌ cardiolipin (tetrahexadecanoyl, n-C16:0) + Glycerol  (cytosol)
   Genes: g.207957.CDS.926 or g.207957.CDS.5170

20. stearoyl-cardiolipin synthase, EC 2.7.8.-
   2 Phosphatidylglycerol (dioctadecanoyl, n-C18:0) ⇌ cardiolipin (tetraoctadecanoyl, n-C18:0) + Glycerol  (cytosol)
   Genes: g.207957.CDS.5170 or g.207957.CDS.926

21. anteisopentadecanoyl-cardiolipin synthase, EC 2.7.8.-
   2 Phosphatidylglycerol (12-methyl-tetradecanoyl, anteiso-C15) ⇌ cardiolipin (12-methyl-tetradecanoyl, anteiso-C15) + Glycerol  (cytosol)
   Genes: g.207957.CDS.5170 or g.207957.CDS.926

22. anteisoheptadecanoyl-cardiolipin synthase, EC 2.7.8.-
   2 Phosphatidylglycerol (14-methyl-hexadecanoyl, anteiso-C17) ⇌ cardiolipin (14-methyl-hexadecanoyl, anteiso-C17) + Glycerol  (cytosol)
   Genes: g.207957.CDS.926 or g.207957.CDS.5170

23. isotetradecanoyl-cardiolipin synthase, EC 2.7.8.-
   2 Phosphatidylglycerol (12-methyltridecanoyl, iso-C14) ⇌ cardiolipin (12-methyl-tridecanoyl, iso-C14) + Glycerol  (cytosol)
   Genes: g.207957.CDS.926 or g.207957.CDS.5170

24. isopentadecanoyl-cardiolipin synthase, EC 2.7.8.-
   2 Phosphatidylglycerol (13-methyltetradecanoyl, iso-C15) ⇌ cardiolipin (13-methyl-tetradecanoyl, iso-C15) + Glycerol  (cytosol)
   Genes: g.207957.CDS.926 or g.207957.CDS.5170

25. isohexadecanoyl-cardiolipin synthase, EC 2.7.8.-
   2 Phosphatidylglycerol (14-methylpentadecanoyl, iso-C16) ⇌ cardiolipin (14-methyl-pentadecanoyl, iso-C16) + Glycerol  (cytosol)
   Genes: g.207957.CDS.926 or g.207957.CDS.5170

26. isoheptadecanoyl-cardiolipin synthase, EC 2.7.8.-
   2 Phosphatidylglycerol (15-methyl-hexadecanoyl, iso-C17) ⇌ cardiolipin (15-methyl-hexadecanoyl, iso-C17) + Glycerol  (cytosol)
   Genes: g.207957.CDS.926 or g.207957.CDS.5170

27. Phosphatidylserine syntase (n-C14:0), EC 2.7.8.8
   CDP-1,2-ditetradecanoylglycerol + L-serine → CMP + H+ + phosphatidylserine (ditetradecanoyl, n-C14:0)  (cytosol)
   Genes: g.207957.CDS.4112

28. Phosphatidylserine decarboxylase (n-C14:0), EC 4.1.1.65
   H+ + phosphatidylserine (ditetradecanoyl, n-C14:0) → CO2 + phosphatidylethanolamine (ditetradecanoyl, n-C14:0)  (cytosol)
   Genes: g.207957.CDS.4430

29. stearoyl-1-acylglycerol-3-phosphate O-acyltransferase, EC 2.3.1.51
   1-octadecanoyl-sn-glycerol 3-phosphate + Stearoyl-CoA (n-C18:0CoA) → CoA + 1,2-dioctadecanoyl-sn-glycerol 3-phosphate  (cytosol)
   Genes: g.207957.CDS.1388

30. CDP-diacylglycerol synthetase (n-C18:0), EC 2.7.7.41
   CTP + H+ + 1,2-dioctadecanoyl-sn-glycerol 3-phosphate → CDP-1,2-dioctadecanoylglycerol + Diphosphate  (cytosol)
   Genes: g.207957.CDS.837

31. Phosphatidylglycerol synthase (n-C18:0), EC 2.7.8.5
   CDP-1,2-dioctadecanoylglycerol + Glycerol 3-phosphate → CMP + H+ + Phosphatidylglycerophosphate (dioctadecanoyl, n-C18:0)  (cytosol)
   Genes: g.207957.CDS.1280

32. phosphatidylglycerol phosphate phosphatase (n-C18:0), EC 3.1.3.27
   H2O + Phosphatidylglycerophosphate (dioctadecanoyl, n-C18:0) → Phosphatidylglycerol (dioctadecanoyl, n-C18:0) + phosphate  (cytosol)
   Genes: g.207957.CDS.1331

33. Phosphatidylserine syntase (n-C18:0), EC 2.7.8.8
   CDP-1,2-dioctadecanoylglycerol + L-serine → CMP + H+ + phosphatidylserine (dioctadecanoyl, n-C18:0)  (cytosol)
   Genes: g.207957.CDS.4112

34. Phosphatidylserine decarboxylase (n-C18:0), EC 4.1.1.65
   H+ + phosphatidylserine (dioctadecanoyl, n-C18:0) → CO2 + phosphatidylethanolamine (dioctadecanoyl, n-C18:0)  (cytosol)
   Genes: g.207957.CDS.4430

35. palmitoyl-1-acylglycerol-3-phosphate O-acyltransferase, EC 2.3.1.51
   1-hexadecanoyl-sn-glycerol 3-phosphate + Palmitoyl-CoA (n-C16:0CoA) → CoA + 1,2-dihexadecanoyl-sn-glycerol 3-phosphate  (cytosol)
   Genes: g.207957.CDS.1388

36. CDP-diacylglycerol synthetase (n-C16:0), EC 2.7.7.41
   CTP + H+ + 1,2-dihexadecanoyl-sn-glycerol 3-phosphate → CDP-1,2-dihexadecanoylglycerol + Diphosphate  (cytosol)
   Genes: g.207957.CDS.837

37. Phosphatidylglycerol synthase (n-C16:0), EC 2.7.8.5
   CDP-1,2-dihexadecanoylglycerol + Glycerol 3-phosphate → CMP + H+ + Phosphatidylglycerophosphate (dihexadecanoyl, n-C16:0)  (cytosol)
   Genes: g.207957.CDS.1280

38. phosphatidylglycerol phosphate phosphatase (n-C16:0), EC 3.1.3.27
   H2O + Phosphatidylglycerophosphate (dihexadecanoyl, n-C16:0) → Phosphatidylglycerol (dihexadecanoyl, n-C16:0) + phosphate  (cytosol)
   Genes: g.207957.CDS.1331

39. Phosphatidylserine syntase (n-C16:0), EC 2.7.8.8
   CDP-1,2-dihexadecanoylglycerol + L-serine → CMP + H+ + phosphatidylserine (dihexadecanoyl, n-C16:0)  (cytosol)
   Genes: g.207957.CDS.4112

40. Phosphatidylserine decarboxylase (n-C16:0), EC 4.1.1.65
   H+ + phosphatidylserine (dihexadecanoyl, n-C16:0) → CO2 + phosphatidylethanolamine (dihexadecanoyl, n-C16:0)  (cytosol)
   Genes: g.207957.CDS.4430

41. isotetradecanoyl-1-acylglycerol-3-phosphate O-acyltransferase, EC 2.3.1.51
   1-isotetradecanoyl-sn-glycerol 3-phosphate (12-methyl-tridecanoyl, iso-C14) + fa1coa,Iso-C14:0 CoA Isotetradecanoyl-CoA → CoA + H+ + 1,2-diisotetradecanoyl-sn-glycerol 3-phosphate (12-methyl-tridecanoyl, iso-C14)  (cytosol)
   Genes: g.207957.CDS.1388

42. isotetradecanoyl-phosphatidate cytidylyltransferase, EC 2.7.7.41
   CTP + H+ + 1,2-diisotetradecanoyl-sn-glycerol 3-phosphate (12-methyl-tridecanoyl, iso-C14) → CDP-1,2-diisotetradecanoylglycerol (12-methyl-tridecanoyl, iso-C14) + Diphosphate  (cytosol)
   Genes: g.207957.CDS.837

43. isotetradecanoyl-CDPdiacylglycerolsn-glycerol-3-phosphate 3-phosphatidyltransferase, EC 2.7.8.5
   CDP-1,2-diisotetradecanoylglycerol (12-methyl-tridecanoyl, iso-C14) + Glycerol 3-phosphate → CMP + H+ + Phosphatidylglycerophosphate (12-methyltridecanoyl, iso-C14)  (cytosol)
   Genes: g.207957.CDS.1280

44. isotetradecanoyl-Phosphatidylglycerophosphate phosphohydrolase, EC 3.1.3.27
   H2O + Phosphatidylglycerophosphate (12-methyltridecanoyl, iso-C14) → Phosphatidylglycerol (12-methyltridecanoyl, iso-C14) + phosphate  (cytosol)
   Genes: g.207957.CDS.1331

45. isotetradecanoyl-CDPdiacylglycerol-serine O-phosphatidyltransferase, EC 2.7.8.8
   CDP-1,2-diisotetradecanoylglycerol (12-methyl-tridecanoyl, iso-C14) + L-serine → CMP + H+ + Phosphatidylserine (12-methyl-tridecanoyl, iso-C14)  (cytosol)
   Genes: g.207957.CDS.4112

46. isotetradecanoyl-phosphatidylserine decarboxylase, EC 4.1.1.65
   H+ + Phosphatidylserine (12-methyl-tridecanoyl, iso-C14) → CO2 + Phosphatidylethanolamine (12-methyl-tridecanoyl, iso-C14)  (cytosol)
   Genes: g.207957.CDS.4430

47. isopentadecanoyl-1-acylglycerol-3-phosphate O-acyltransferase, EC 2.3.1.51
   1-isopentadecanoyl-sn-glycerol 3-phosphate (13-methyl-tetradecanoyl, iso-C15) + fa3coa,Iso-C15:0 CoA Isopentadecanoyl-CoA → CoA + H+ + 1,2-diisopentadecanoyl-sn-glycerol 3-phosphate (13-methyl-tetradecanoyl, iso-C15)  (cytosol)
   Genes: g.207957.CDS.1388

48. isopentadecanoyl-phosphatidate cytidylyltransferase, EC 2.7.7.41
   CTP + H+ + 1,2-diisopentadecanoyl-sn-glycerol 3-phosphate (13-methyl-tetradecanoyl, iso-C15) → CDP-1,2-diisopentadecanoylglycerol (13-methyl-tetradecanoyl, iso-C15) + Diphosphate  (cytosol)
   Genes: g.207957.CDS.837

49. isopentadecanoyl-CDPdiacylglycerolsn-glycerol-3-phosphate 3-phosphatidyltransferase, EC 2.7.8.5
   CDP-1,2-diisopentadecanoylglycerol (13-methyl-tetradecanoyl, iso-C15) + Glycerol 3-phosphate → CMP + H+ + Phosphatidylglycerophosphate (13-methyltetradecanoyl, iso-C15)  (cytosol)
   Genes: g.207957.CDS.1280

50. isopentadecanoyl-Phosphatidylglycerophosphate phosphohydrolase, EC 3.1.3.27
   H2O + Phosphatidylglycerophosphate (13-methyltetradecanoyl, iso-C15) → Phosphatidylglycerol (13-methyltetradecanoyl, iso-C15) + phosphate  (cytosol)
   Genes: g.207957.CDS.1331

51. isopentadecanoyl-CDPdiacylglycerol-serine O-phosphatidyltransferase, EC 2.7.8.8
   CDP-1,2-diisopentadecanoylglycerol (13-methyl-tetradecanoyl, iso-C15) + L-serine → CMP + H+ + Phosphatidylserine (13-methyl-tetradecanoyl, iso-C15)  (cytosol)
   Genes: g.207957.CDS.4112

52. isopentadecanoyl-phosphatidylserine decarboxylase, EC 4.1.1.65
   H+ + Phosphatidylserine (13-methyl-tetradecanoyl, iso-C15) → CO2 + Phosphatidylethanolamine (13-methyl-tetradecanoyl, iso-C15)  (cytosol)
   Genes: g.207957.CDS.4430

53. isoheptadecanoyl-1-acylglycerol-3-phosphate O-acyltransferase, EC 2.3.1.51
   1-isoheptadecanoyl-sn-glycerol 3-phosphate (15-methyl-hexadecanoyl, iso-C17) + fa11coa, Iso-C17:0 CoA Isoheptadecanoyl-CoA → CoA + 1,2-diisoheptadecanoyl-sn-glycerol 3-phosphate (15-methyl-hexadecanoyl, iso-C17)  (cytosol)
   Genes: g.207957.CDS.1388

54. isoheptadecanoyl-phosphatidate cytidylyltransferase, EC 2.7.7.41
   CTP + H+ + 1,2-diisoheptadecanoyl-sn-glycerol 3-phosphate (15-methyl-hexadecanoyl, iso-C17) → CDP-1,2-diisoheptadecanoylglycerol (15-methyl-hexadecanoyl, iso-C17) + Diphosphate  (cytosol)
   Genes: g.207957.CDS.837

55. isoheptadecanoyl-CDPdiacylglycerolsn-glycerol-3-phosphate 3-phosphatidyltransferase, EC 2.7.8.5
   CDP-1,2-diisoheptadecanoylglycerol (15-methyl-hexadecanoyl, iso-C17) + Glycerol 3-phosphate → CMP + H+ + Phosphatidylglycerophosphate (15-methyl-hexadecanoyl, iso-C17)  (cytosol)
   Genes: g.207957.CDS.1280

56. isoheptadecanoyl-Phosphatidylglycerophosphate phosphohydrolase, EC 3.1.3.27
   H2O + Phosphatidylglycerophosphate (15-methyl-hexadecanoyl, iso-C17) → Phosphatidylglycerol (15-methyl-hexadecanoyl, iso-C17) + phosphate  (cytosol)
   Genes: g.207957.CDS.1331

57. isoheptadecanoyl-CDPdiacylglycerol-serine O-phosphatidyltransferase, EC 2.7.8.8
   CDP-1,2-diisoheptadecanoylglycerol (15-methyl-hexadecanoyl, iso-C17) + L-serine → CMP + H+ + Phosphatidylserine (15-methyl-hexadecanoyl, iso-C17)  (cytosol)
   Genes: g.207957.CDS.4112

58. isoheptadecanoyl-phosphatidylserine decarboxylase, EC 4.1.1.65
   H+ + Phosphatidylserine (15-methyl-hexadecanoyl, iso-C17) → CO2 + Phosphatidylethanolamine (15-methyl-hexadecanoyl, iso-C17)  (cytosol)
   Genes: g.207957.CDS.4430

59. isoheptadecanoyl-glycerol-3-phosphate O-acyltransferase, EC 2.3.1.15
   Glycerol 3-phosphate + fa11coa, Iso-C17:0 CoA Isoheptadecanoyl-CoA → 1-isoheptadecanoyl-sn-glycerol 3-phosphate (15-methyl-hexadecanoyl, iso-C17) + CoA  (cytosol)

60. isohexadecanoyl-1-acylglycerol-3-phosphate O-acyltransferase, EC 2.3.1.51
   1-isohexadecanoyl-sn-glycerol 3-phosphate (14-methyl-pentadecanoyl, iso-C16) + fa6coa,Iso-C16:0 CoA Isohexadecanoyl-CoA → CoA + H+ + 1,2-diisohexadecanoyl-sn-glycerol 3-phosphate (14-methyl-pentadecanoyl, iso-C16)  (cytosol)
   Genes: g.207957.CDS.1388

61. isohexadecanoyl-phosphatidate cytidylyltransferase, EC 2.7.7.41
   CTP + H+ + 1,2-diisohexadecanoyl-sn-glycerol 3-phosphate (14-methyl-pentadecanoyl, iso-C16) → CDP-1,2-diisohexadecanoylglycerol (14-methyl-pentadecanoyl, iso-C16) + Diphosphate  (cytosol)
   Genes: g.207957.CDS.837

62. isohexadecanoyl-CDPdiacylglycerolsn-glycerol-3-phosphate 3-phosphatidyltransferase, EC 2.7.8.5
   CDP-1,2-diisohexadecanoylglycerol (14-methyl-pentadecanoyl, iso-C16) + Glycerol 3-phosphate → CMP + H+ + Phosphatidylglycerophosphate (14-methylpentadecanoyl, iso-C16)  (cytosol)
   Genes: g.207957.CDS.1280

63. isohexadecanoyl-Phosphatidylglycerophosphate phosphohydrolase, EC 3.1.3.27
   H2O + Phosphatidylglycerophosphate (14-methylpentadecanoyl, iso-C16) → Phosphatidylglycerol (14-methylpentadecanoyl, iso-C16) + phosphate  (cytosol)
   Genes: g.207957.CDS.1331

64. isohexadecanoyl-CDPdiacylglycerol-serine O-phosphatidyltransferase, EC 2.7.8.8
   CDP-1,2-diisohexadecanoylglycerol (14-methyl-pentadecanoyl, iso-C16) + L-serine → CMP + H+ + Phosphatidylserine (14-methyl-pentadecanoyl, iso-C16)  (cytosol)
   Genes: g.207957.CDS.4112

65. isohexadecanoyl-phosphatidylserine decarboxylase, EC 4.1.1.65
   H+ + Phosphatidylserine (14-methyl-pentadecanoyl, iso-C16) → CO2 + Phosphatidylethanolamine (14-methyl-pentadecanoyl, iso-C16)  (cytosol)
   Genes: g.207957.CDS.4430

66. anteisopentadecanoyl-1-acylglycerol-3-phosphate O-acyltransferase, EC 2.3.1.51
   1-anteisopentadecanoyl-sn-glycerol 3-phosphate (12-methyl-tetradecanoyl, anteiso-C15) + fa4coa,Anteiso-C15:0 CoA Anteisopentadecanoyl-CoA → CoA + H+ + 1,2-dianteisopentadecanoyl-sn-glycerol 3-phosphate (12-methyl-tetradecanoyl, anteiso-C15)  (cytosol)
   Genes: g.207957.CDS.1388

67. anteisopentadecanoyl-phosphatidate cytidylyltransferase, EC 2.7.7.41
   CTP + H+ + 1,2-dianteisopentadecanoyl-sn-glycerol 3-phosphate (12-methyl-tetradecanoyl, anteiso-C15) → CDP-1,2-dianteisopentadecanoylglycerol (12-methyl-tetradecanoyl, anteiso-C15) + Diphosphate  (cytosol)
   Genes: g.207957.CDS.837

68. anteisopentadecanoyl-CDPdiacylglycerolsn-glycerol-3-phosphate 3-phosphatidyltransferase, EC 2.7.8.5
   CDP-1,2-dianteisopentadecanoylglycerol (12-methyl-tetradecanoyl, anteiso-C15) + Glycerol 3-phosphate → CMP + H+ + Phosphatidylglycerophosphate (12-methyl-tetradecanoyl, anteiso-C15)  (cytosol)
   Genes: g.207957.CDS.1280

69. anteisopentadecanoyl-Phosphatidylglycerophosphate phosphohydrolase, EC 3.1.3.27
   H2O + Phosphatidylglycerophosphate (12-methyl-tetradecanoyl, anteiso-C15) → Phosphatidylglycerol (12-methyl-tetradecanoyl, anteiso-C15) + phosphate  (cytosol)
   Genes: g.207957.CDS.1331

70. anteisopentadecanoyl-CDPdiacylglycerol-serine O-phosphatidyltransferase, EC 2.7.8.8
   CDP-1,2-dianteisopentadecanoylglycerol (12-methyl-tetradecanoyl, anteiso-C15) + L-serine → CMP + H+ + Phosphatidylserine (12-methyl-tetradecanoyl, anteiso-C15)  (cytosol)
   Genes: g.207957.CDS.4112

71. anteisopentadecanoyl-phosphatidylserine decarboxylase, EC 4.1.1.65
   H+ + Phosphatidylserine (12-methyl-tetradecanoyl, anteiso-C15) → CO2 + Phosphatidylethanolamine (12-methyl-tetradecanoyl, anteiso-C15)  (cytosol)
   Genes: g.207957.CDS.4430

72. anteisoheptadecanoyl-1-acylglycerol-3-phosphate O-acyltransferase, EC 2.3.1.51
   1-anteisoheptadecanoyl-sn-glycerol 3-phosphate (14-methyl-hexadecanoyl, anteiso-C17) + fa12coa,Anteiso-C17:0 CoA Anteisoheptadecanoyl-CoA → CoA + 1,2-dianteisoheptadecanoyl-sn-glycerol 3-phosphate (14-methyl-hexadecanoyl, anteiso-C17)  (cytosol)
   Genes: g.207957.CDS.1388

73. anteisoheptadecanoyl-phosphatidate cytidylyltransferase, EC 2.7.7.41
   CTP + H+ + 1,2-dianteisoheptadecanoyl-sn-glycerol 3-phosphate (14-methyl-hexadecanoyl, anteiso-C17) → CDP-1,2-dianteisoheptadecanoylglycerol (14-methyl-hexadecanoyl, anteiso-C17) + Diphosphate  (cytosol)
   Genes: g.207957.CDS.837

74. anteisoheptadecanoyl-CDPdiacylglycerolsn-glycerol-3-phosphate 3-phosphatidyltransferase, EC 2.7.8.5
   CDP-1,2-dianteisoheptadecanoylglycerol (14-methyl-hexadecanoyl, anteiso-C17) + Glycerol 3-phosphate → CMP + H+ + Phosphatidylglycerophosphate (14-methyl-hexadecanoyl, anteiso-C17)  (cytosol)
   Genes: g.207957.CDS.1280

75. anteisoheptadecanoyl-Phosphatidylglycerophosphate phosphohydrolase, EC 3.1.3.27
   H2O + Phosphatidylglycerophosphate (14-methyl-hexadecanoyl, anteiso-C17) → Phosphatidylglycerol (14-methyl-hexadecanoyl, anteiso-C17) + phosphate  (cytosol)
   Genes: g.207957.CDS.1331

76. anteisoheptadecanoyl-CDPdiacylglycerol-serine O-phosphatidyltransferase, EC 2.7.8.8
   CDP-1,2-dianteisoheptadecanoylglycerol (14-methyl-hexadecanoyl, anteiso-C17) + L-serine → CMP + H+ + Phosphatidylserine (14-methyl-hexadecanoyl, anteiso-C17)  (cytosol)
   Genes: g.207957.CDS.4112

77. anteisoheptadecanoyl-phosphatidylserine decarboxylase, EC 4.1.1.65
   H+ + Phosphatidylserine (14-methyl-hexadecanoyl, anteiso-C17) → CO2 + Phosphatidylethanolamine (14-methyl-hexadecanoyl, anteiso-C17)  (cytosol)
   Genes: g.207957.CDS.4430

78. anteisoheptadecanoyl-glycerol-3-phosphate O-acyltransferase, EC 2.3.1.15
   fa12coa,Anteiso-C17:0 CoA Anteisoheptadecanoyl-CoA + Glycerol 3-phosphate → 1-anteisoheptadecanoyl-sn-glycerol 3-phosphate (14-methyl-hexadecanoyl, anteiso-C17) + CoA  (cytosol)

79. CDP-diacylglycerol synthetase (n-C12:0), EC 2.7.7.41
   CTP + H+ + 1,2-didodecanoyl-sn-glycerol 3-phosphate → CDP-1,2-didodecanoylglycerol + Diphosphate  (cytosol)
   Genes: g.207957.CDS.837

80. Phosphatidylglycerol synthase (n-C12:0), EC 2.7.8.5
   CDP-1,2-didodecanoylglycerol + Glycerol 3-phosphate → CMP + H+ + Phosphatidylglycerophosphate (didodecanoyl, n-C12:0)  (cytosol)
   Genes: g.207957.CDS.1280

81. phosphatidylglycerol phosphate phosphatase (n-C14:0), EC 3.1.3.27
   H2O + Phosphatidylglycerophosphate (didodecanoyl, n-C12:0) → Phosphatidylglycerol (didodecanoyl, n-C12:0) + phosphate  (cytosol)
   Genes: g.207957.CDS.1331

82. Phosphatidylserine syntase (n-C12:0), EC 2.7.8.8
   CDP-1,2-didodecanoylglycerol + L-serine → CMP + H+ + phosphatidylserine (didodecanoyl, n-C12:0)  (cytosol)
   Genes: g.207957.CDS.4112

83. Phosphatidylserine decarboxylase (n-C12:0), EC 4.1.1.65
   H+ + phosphatidylserine (didodecanoyl, n-C12:0) → CO2 + phosphatidylethanolamine (didodecanoyl, n-C12:0)  (cytosol)
   Genes: g.207957.CDS.4430

84. 1-tetradecanoyl-sn-glycerol 3-phosphate O-acyltransferase (n-C14:0), EC 2.3.1.51
   1-tetradecanoyl-sn-glycerol 3-phosphate + Myristoyl-ACP (n-C14:0ACP) → acyl carrier protein + 1,2-ditetradecanoyl-sn-glycerol 3-phosphate  (cytosol)
   Genes: g.207957.CDS.1388

85. 1-tetradec-7-enoyl-sn-glycerol 3-phosphate O-acyltransferase (n-C14:1), EC 2.3.1.51
   1-tetradec-7-enoyl-sn-glycerol 3-phosphate + cis-tetradec-7-enoyl-[acyl-carrier protein] (n-C14:1) → acyl carrier protein + 1,2-ditetradec-7-enoyl-sn-glycerol 3-phosphate  (cytosol)
   Genes: g.207957.CDS.1388

86. CDP-diacylglycerol synthetase (n-C14:1), EC 2.7.7.41
   CTP + H+ + 1,2-ditetradec-7-enoyl-sn-glycerol 3-phosphate → CDP-1,2-ditetradec-7-enoylglycerol + Diphosphate  (cytosol)
   Genes: g.207957.CDS.837

87. Phosphatidylglycerol synthase (n-C14:1), EC 2.7.8.5
   CDP-1,2-ditetradec-7-enoylglycerol + Glycerol 3-phosphate → CMP + H+ + Phosphatidylglycerophosphate (ditetradec-7-enoyl, n-C14:1)  (cytosol)
   Genes: g.207957.CDS.1280

88. phosphatidylglycerol phosphate phosphatase (n-C14:1), EC 3.1.3.27
   H2O + Phosphatidylglycerophosphate (ditetradec-7-enoyl, n-C14:1) → Phosphatidylglycerol (ditetradec-7-enoyl, n-C14:1) + phosphate  (cytosol)
   Genes: g.207957.CDS.1331

89. Phosphatidylserine syntase (n-C14:1), EC 2.7.8.8
   CDP-1,2-ditetradec-7-enoylglycerol + L-serine → CMP + H+ + phosphatidylserine (ditetradec-7-enoyl, n-C14:1)  (cytosol)
   Genes: g.207957.CDS.4112

90. Phosphatidylserine decarboxylase (n-C14:1), EC 4.1.1.65
   H+ + phosphatidylserine (ditetradec-7-enoyl, n-C14:1) → CO2 + phosphatidylethanolamine (ditetradec-7-enoyl, n-C14:1)  (cytosol)
   Genes: g.207957.CDS.4430

91. 1-hexadecanoyl-sn-glycerol 3-phosphate O-acyltransferase (n-C16:0), EC 2.3.1.51
   1-hexadecanoyl-sn-glycerol 3-phosphate + Palmitoyl-ACP (n-C16:0ACP) → acyl carrier protein + 1,2-dihexadecanoyl-sn-glycerol 3-phosphate  (cytosol)
   Genes: g.207957.CDS.1388

92. 1-hexadec-7-enoyl-sn-glycerol 3-phosphate O-acyltransferase (n-C16:1), EC 2.3.1.51
   1-hexadec-9-enoyl-sn-glycerol 3-phosphate + cis-hexadec-9-enoyl-[acyl-carrier protein] (n-C16:1) → acyl carrier protein + 1,2-dihexadec-9-enoyl-sn-glycerol 3-phosphate  (cytosol)
   Genes: g.207957.CDS.1388

93. CDP-diacylglycerol synthetase (n-C16:1), EC 2.7.7.41
   CTP + H+ + 1,2-dihexadec-9-enoyl-sn-glycerol 3-phosphate → CDP-1,2-dihexadec-9-enoylglycerol + Diphosphate  (cytosol)
   Genes: g.207957.CDS.837

94. Phosphatidylglycerol synthase (n-C16:1), EC 2.7.8.5
   CDP-1,2-dihexadec-9-enoylglycerol + Glycerol 3-phosphate → CMP + H+ + Phosphatidylglycerophosphate (dihexadec-9-enoyl, n-C16:1)  (cytosol)
   Genes: g.207957.CDS.1280

95. phosphatidylglycerol phosphate phosphatase (n-C16:1), EC 3.1.3.27
   H2O + Phosphatidylglycerophosphate (dihexadec-9-enoyl, n-C16:1) → Phosphatidylglycerol (dihexadec-9-enoyl, n-C16:1) + phosphate  (cytosol)
   Genes: g.207957.CDS.1331

96. Phosphatidylserine syntase (n-C16:1), EC 2.7.8.8
   CDP-1,2-dihexadec-9-enoylglycerol + L-serine → CMP + H+ + phosphatidylserine (dihexadec-9-enoyl, n-C16:1)  (cytosol)
   Genes: g.207957.CDS.4112

97. Phosphatidylserine decarboxylase (n-C16:1), EC 4.1.1.65
   H+ + phosphatidylserine (dihexadec-9-enoyl, n-C16:1) → CO2 + phosphatidylethanolamine (dihexadec-9enoyl, n-C16:1)  (cytosol)
   Genes: g.207957.CDS.4430

98. 1-octadecanoyl-sn-glycerol 3-phosphate O-acyltransferase (n-C18:0), EC 2.3.1.51
   1-octadecanoyl-sn-glycerol 3-phosphate + Octadecanoyl-ACP (n-C18:0ACP) → acyl carrier protein + 1,2-dioctadecanoyl-sn-glycerol 3-phosphate  (cytosol)
   Genes: g.207957.CDS.1388

99. 1-octadec-7-enoyl-sn-glycerol 3-phosphate O-acyltransferase (n-C18:1), EC 2.3.1.51
   1-octadec-11-enoyl-sn-glycerol 3-phosphate + cis-octadec-11-enoyl-[acyl-carrier protein] (n-C18:1) → acyl carrier protein + 1,2-dioctadec-11-enoyl-sn-glycerol 3-phosphate  (cytosol)
   Genes: g.207957.CDS.1388

100. CDP-diacylglycerol synthetase (n-C18:1), EC 2.7.7.41
   CTP + H+ + 1,2-dioctadec-11-enoyl-sn-glycerol 3-phosphate → CDP-1,2-dioctadec-11-enoylglycerol + Diphosphate  (cytosol)
   Genes: g.207957.CDS.837

101. Phosphatidylglycerol synthase (n-C18:1), EC 2.7.8.5
   CDP-1,2-dioctadec-11-enoylglycerol + Glycerol 3-phosphate → CMP + H+ + Phosphatidylglycerophosphate (dioctadec-11-enoyl, n-C18:1)  (cytosol)
   Genes: g.207957.CDS.1280

102. phosphatidylglycerol phosphate phosphatase (n-C18:1), EC 3.1.3.27
   H2O + Phosphatidylglycerophosphate (dioctadec-11-enoyl, n-C18:1) → Phosphatidylglycerol (dioctadec-11-enoyl, n-C18:1) + phosphate  (cytosol)
   Genes: g.207957.CDS.1331

103. Phosphatidylserine syntase (n-C18:1), EC 2.7.8.8
   CDP-1,2-dioctadec-11-enoylglycerol + L-serine → CMP + H+ + phosphatidylserine (dioctadec-11-enoyl, n-C18:1)  (cytosol)
   Genes: g.207957.CDS.4112

104. Phosphatidylserine decarboxylase (n-C18:1), EC 4.1.1.65
   H+ + phosphatidylserine (dioctadec-11-enoyl, n-C18:1) → CO2 + phosphatidylethanolamine (dioctadec-11-enoyl, n-C18:1)  (cytosol)
   Genes: g.207957.CDS.4430

105. diacylglycerol kinase (n-C12:0), EC 2.7.1.107
   1,2-Diacyl-sn-glycerol (didodecanoyl, n-C12:0) + ATP → ADP + H+ + 1,2-didodecanoyl-sn-glycerol 3-phosphate  (cytosol)
   Genes: g.207957.CDS.3574

106. diacylglycerol kinase (n-C14:0), EC 2.7.1.107
   1,2-Diacyl-sn-glycerol (ditetradecanoyl, n-C14:0) + ATP → ADP + H+ + 1,2-ditetradecanoyl-sn-glycerol 3-phosphate  (cytosol)
   Genes: g.207957.CDS.3574

107. diacylglycerol kinase (n-C14:1), EC 2.7.1.107
   1,2-Diacyl-sn-glycerol (ditetradec-7-enoyl, n-C14:1) + ATP → ADP + H+ + 1,2-ditetradec-7-enoyl-sn-glycerol 3-phosphate  (cytosol)
   Genes: g.207957.CDS.3574

108. diacylglycerol kinase (n-C16:0), EC 2.7.1.107
   1,2-Diacyl-sn-glycerol (dihexadecanoyl, n-C16:0) + ATP → ADP + H+ + 1,2-dihexadecanoyl-sn-glycerol 3-phosphate  (cytosol)
   Genes: g.207957.CDS.3574

109. diacylglycerol kinase (n-C16:1), EC 2.7.1.107
   1,2-Diacyl-sn-glycerol (dihexadec-9-enoyl, n-C16:1) + ATP → ADP + H+ + 1,2-dihexadec-9-enoyl-sn-glycerol 3-phosphate  (cytosol)
   Genes: g.207957.CDS.3574

110. diacylglycerol kinase (n-C18:0), EC 2.7.1.107
   1,2-Diacyl-sn-glycerol (dioctadecanoyl, n-C18:0) + ATP → ADP + H+ + 1,2-dioctadecanoyl-sn-glycerol 3-phosphate  (cytosol)
   Genes: g.207957.CDS.3574

111. diacylglycerol kinase (n-C18:1), EC 2.7.1.107
   1,2-Diacyl-sn-glycerol (dioctadec-11-enoyl, n-C18:1) + ATP → ADP + H+ + 1,2-dioctadec-11-enoyl-sn-glycerol 3-phosphate  (cytosol)
   Genes: g.207957.CDS.3574

112. Glycerophosphodiester Phosphodiesterase (Glycerophosphocholine), EC 3.1.4.2, 3.1.4.46
   sn-Glycero-3-phosphocholine + H2O → Choline + Glycerol 3-phosphate + H+  (cytosol)
   Genes: g.207957.CDS.3928 or g.207957.CDS.551 or g.207957.CDS.5203 or g.207957.CDS.455

113. glycerol-3-phosphate cytidylyltransferase, EC 2.7.7.39
   CTP + Glycerol 3-phosphate + H+ → CDPglycerol + Diphosphate  (cytosol)
   Genes: g.207957.CDS.2859

114. Glycerol-3-Phosphate Dehydrogenase (NAD), EC 1.1.1.94
   Glycerol 3-phosphate + NAD+ ⇌ Dihydroxyacetone phosphate + H+ + NADH  (cytosol)
   Genes: g.207957.CDS.2117 or g.207957.CDS.2117

115. Alkaline Phosphatase, EC 3.1.3.1
   Dihydroxyacetone phosphate + H2O → glycerone + phosphate  (cytosol)
   Genes: g.207957.CDS.1289 or g.207957.CDS.5016

116. dihydroxyacetone kinase, EC 2.7.1.29
   ATP + glycerone → ADP + Dihydroxyacetone phosphate + H+  (cytosol)
   Genes: g.207957.CDS.69 or g.207957.CDS.786

117. glycerol-3-phosphate dehydrogenase (NADP), EC 1.1.1.94
   Glycerol 3-phosphate + NADP+ → Dihydroxyacetone phosphate + H+ + NADPH  (cytosol)
   Genes: g.207957.CDS.2117 or g.207957.CDS.2117

118. Glycerophosphodiester phosphodiesterase (Glycerophosphoethanolamine), EC 3.1.4.46
   sn-Glycero-3-phosphoethanolamine + H2O → Ethanolamine + Glycerol 3-phosphate + H+  (cytosol)
   Genes: g.207957.CDS.455 or g.207957.CDS.551 or g.207957.CDS.5203 or g.207957.CDS.3928

119. Glycerophosphodiester phosphodiesterase (Glycerophosphoglycerol), EC 3.1.4.46
   Glycerophosphoglycerol + H2O → Glycerol 3-phosphate + Glycerol + H+  (cytosol)
   Genes: g.207957.CDS.3928 or g.207957.CDS.551 or g.207957.CDS.5203 or g.207957.CDS.455

120. anteisoheptadecanoyl-Diacylglycerol kinase, EC 2.7.1.107
   1,2-Dianteisoheptadecanoyl-sn-glycerol + ATP → ADP + H+ + 1,2-dianteisoheptadecanoyl-sn-glycerol 3-phosphate (14-methyl-hexadecanoyl, anteiso-C17)  (cytosol)
   Genes: g.207957.CDS.3574

121. anteisopentadecanoyl-Diacylglycerol kinase, EC 2.7.1.107
   1,2-Dianteisopentadecanoyl-sn-glycerol + ATP → ADP + H+ + 1,2-dianteisopentadecanoyl-sn-glycerol 3-phosphate (12-methyl-tetradecanoyl, anteiso-C15)  (cytosol)
   Genes: g.207957.CDS.3574

122. isoheptadecanoyl-Diacylglycerol kinase, EC 2.7.1.107
   1,2-Diisoheptadecanoyl-sn-glycerol + ATP → ADP + H+ + 1,2-diisoheptadecanoyl-sn-glycerol 3-phosphate (15-methyl-hexadecanoyl, iso-C17)  (cytosol)
   Genes: g.207957.CDS.3574

123. isohexadecanoyl-Diacylglycerol kinase, EC 2.7.1.107
   1,2-Diisohexadecanoyl-sn-glycerol + ATP → ADP + H+ + 1,2-diisohexadecanoyl-sn-glycerol 3-phosphate (14-methyl-pentadecanoyl, iso-C16)  (cytosol)
   Genes: g.207957.CDS.3574

124. isopentadecanoyl-Diacylglycerol kinase, EC 2.7.1.107
   1,2-Diisopentadecanoyl-sn-glycerol + ATP → ADP + H+ + 1,2-diisopentadecanoyl-sn-glycerol 3-phosphate (13-methyl-tetradecanoyl, iso-C15)  (cytosol)
   Genes: g.207957.CDS.3574

125. isotetradecanoyl-Diacylglycerol kinase, EC 2.7.1.107
   1,2-Diisotetradecanoyl-sn-glycerol + ATP → ADP + H+ + 1,2-diisotetradecanoyl-sn-glycerol 3-phosphate (12-methyl-tridecanoyl, iso-C14)  (cytosol)
   Genes: g.207957.CDS.3574

126. Phosphoethanolamine Cytidyltransferase, EC 2.7.7.14
   CTP + O-phosphonatoethanaminium(1-) + H+ → CDP-ethanolamine(1-) + Diphosphate  (cytosol)
   Genes: g.207957.CDS.1113

Genes: g.207957.CDS.5765, g.207957.CDS.1388, g.207957.CDS.1289, g.207957.CDS.5016, g.207957.CDS.5170, g.207957.CDS.926, g.207957.CDS.3574, g.207957.CDS.837, g.207957.CDS.69, g.207957.CDS.786, g.207957.CDS.2859, g.207957.CDS.2117, g.207957.CDS.3928, g.207957.CDS.551, g.207957.CDS.5203, g.207957.CDS.455, g.207957.CDS.1113, g.207957.CDS.1331, g.207957.CDS.1280, g.207957.CDS.4430, g.207957.CDS.4112

Subsystem: Glycerophospholipid metabolism